Menaquinone biosynthesis in Actinobacillus ureae ATCC 25976

Class: Quinol/quinone metabolism. Proteins placed by automatic annotation (unreviewed entries).

Sub-pathway: menaquinol from 1,4-dihydroxy-2-naphthoate
Step 1 of 2: 1,4-dihydroxy-2-naphthoate polyprenyltransferase (EC 2.5.1.74). Genes: menA (HMPREF0027_0213, E8KEE6)
  an all-trans-polyprenyl diphosphate + 1,4-dihydroxy-2-naphthoate + H(+) = a 2-demethylmenaquinol + CO2 + diphosphate [RHEA:26478]
Step 2 of 2: demethylmenaquinone methyltransferase (EC 2.1.1.163); 2-methoxy-6-polyprenyl-1,4-benzoquinol methylase (EC 2.1.1.201). Genes: ubiE (HMPREF0027_2014, E8KJJ7)
  a 2-demethylmenaquinol + S-adenosyl-L-methionine = a menaquinol + S-adenosyl-L-homocysteine + H(+) [RHEA:42640]
  a 2-methoxy-6-(all-trans-polyprenyl)benzene-1,4-diol + S-adenosyl-L-methionine = a 5-methoxy-2-methyl-3-(all-trans-polyprenyl)benzene-1,4-diol + S-adenosyl-L-homocysteine + H(+) [RHEA:28286]

Not placed at a step:
Member: o-succinylbenzoate synthase (EC 4.2.1.113). Genes: menC (HMPREF0027_1399, E8KHT2)
  (1R,6R)-6-hydroxy-2-succinyl-cyclohexa-2,4-diene-1-carboxylate = 2-succinylbenzoate + H2O [RHEA:10196]
Member: isochorismate synthase (EC 5.4.4.2). Genes: menF (HMPREF0027_1951, E8KJD4)
  chorismate = isochorismate [RHEA:18985]
Member: 2-succinyl-5-enolpyruvyl-6-hydroxy-3-cyclohexene-1-carboxylic-acid synthase (EC 2.2.1.9). Genes: menD (HMPREF0027_0145, E8KE78)
  isochorismate + 2-oxoglutarate + H(+) = 5-enolpyruvoyl-6-hydroxy-2-succinyl-cyclohex-3-ene-1-carboxylate + CO2 [RHEA:25593]
Member: 2-succinyl-6-hydroxy-2,4-cyclohexadiene-1-carboxylate synthase (EC 4.2.99.20). Genes: menH (HMPREF0027_0144, E8KE77)
  5-enolpyruvoyl-6-hydroxy-2-succinyl-cyclohex-3-ene-1-carboxylate = (1R,6R)-6-hydroxy-2-succinyl-cyclohexa-2,4-diene-1-carboxylate + pyruvate [RHEA:25597]
Member: 1,4-dihydroxy-2-naphthoyl-CoA synthase (EC 4.1.3.36). Genes: menB (HMPREF0027_2296, E8KKC9)
  2-succinylbenzoyl-CoA + H(+) = 1,4-dihydroxy-2-naphthoyl-CoA + H2O [RHEA:26562]
